Steroid biosynthesis in Quiscalus mexicanus

Class: Lipid metabolism. Proteins placed by automatic annotation (unreviewed entries).

Other members. Genes: Cyp17a1 (QUIMEX_R09878, A0A7L2F596)
